Dimethylallyl diphosphate biosynthesis in Tsukamurella pulmonis

Class: Isoprenoid biosynthesis. Proteins placed by automatic annotation (unreviewed entries).

Sub-pathway: dimethylallyl diphosphate from (2E)-4-hydroxy-3-methylbutenyl diphosphate
Step 1 of 1: 4-hydroxy-3-methylbut-2-enyl diphosphate reductase (EC 1.17.7.4). Genes: ispH (SAMN04489765_1356, A0A1H1CTA0)
  isopentenyl diphosphate + 2 oxidized [2Fe-2S]-[ferredoxin] + H2O = (2E)-4-hydroxy-3-methylbut-2-enyl diphosphate + 2 reduced [2Fe-2S]-[ferredoxin] + 2 H(+) [RHEA:24488]
  dimethylallyl diphosphate + 2 oxidized [2Fe-2S]-[ferredoxin] + H2O = (2E)-4-hydroxy-3-methylbut-2-enyl diphosphate + 2 reduced [2Fe-2S]-[ferredoxin] + 2 H(+) [RHEA:24825]
